# Caffeine metabolism - Salmo trutta (river trout)
KEGG pathway stru00232
Organism: Salmo trutta (river trout) (Eukaryotes > Animals > Fishes > other Teleostei)
Genes are placed on KEGG's reference pathway by orthology. The organism may not use every step.
Class: Metabolism > Biosynthesis of other secondary metabolites

[Reactions]
  1-Methylxanthine => 1-Methyluric acid. 1-Methylxanthine + H2O + Oxygen <=> 1-Methyluric acid + Hydrogen peroxide (R07942, EC 1.17.3.2). Catalysed by xanthine dehydrogenase/oxidase: xdh (115172967).
  1,3,7-Trimethyluric acid => 3,6,8-Trimethylallantoin. 1,3,7-Trimethyluric acid + Oxygen + 2 H2O <=> 3,6,8-Trimethylallantoin + CO2 + Hydrogen peroxide (R07981, EC 1.7.3.3). Catalysed by urate oxidase: uox (115157933).
  1,7-Dimethylxanthine => 1,7-Dimethyluric acid. 1,7-Dimethylxanthine + Oxygen + H2O <=> 1,7-Dimethyluric acid + Hydrogen peroxide (R07977, EC 1.17.3.2). Catalysed by xanthine dehydrogenase/oxidase: xdh.
  Theobromine => 3,7-Dimethyluric acid. Theobromine + H2O + Oxygen <=> 3,7-Dimethyluric acid + Hydrogen peroxide (R07978, EC 1.17.3.2). Catalysed by xanthine dehydrogenase/oxidase: xdh.
  7-Methylxanthine => 7-Methyluric acid. 7-Methylxanthine + Oxygen + H2O <=> 7-Methyluric acid + Hydrogen peroxide (R07979, EC 1.17.3.2). Catalysed by xanthine dehydrogenase/oxidase: xdh.
